Ergosterol biosynthesis in Dacryopinax primogenitus

Class: Steroid metabolism. Proteins placed by automatic annotation (unreviewed entries).

Other members. Genes: DACRYDRAFT_78461 (M5G319)
